A KEGG organism pathway
Organism: Luteipulveratus mongoliensis (Prokaryotes > Bacteria > Actinomycetota > Luteipulveratus)
Derived from the reference map by orthology, which does not show that the pathway is active here.

Reactions
* L-Glutamate => gamma-L-Glutamyl-L-cysteine. ATP + L-Glutamate + L-Cysteine <=> ADP + Orthophosphate + gamma-L-Glutamyl-L-cysteine (R00894, EC 6.3.2.2). Catalysed by glutamate---cysteine ligase: VV02_12400.
* 5-Oxoproline => L-Glutamate. ATP + 5-Oxoproline + 2 H2O <=> ADP + Orthophosphate + L-Glutamate (R00251, EC 3.5.2.9). Catalysed by 5-oxoprolinase (ATP-hydrolysing) subunit A: VV02_20960.
* Glutathione => Glutathione disulfide. Hydrogen peroxide + 2 Glutathione <=> Glutathione disulfide + 2 H2O (R00274, EC 1.11.1.9). Catalysed by glutathione peroxidase: VV02_00410, VV02_05075.
* Glutathione => Cys-Gly + L-Glutamate. Glutathione + H2O <=> Cys-Gly + L-Glutamate (R00494, EC 3.4.19.13). Catalysed by gamma-glutamyltranspeptidase / glutathione hydrolase: VV02_07415, VV02_19425.
* Cys-Gly => Glycine + L-Cysteine. Cys-Gly + H2O <=> L-Cysteine + Glycine (R00899, EC 3.4.11.1, 3.4.11.2). Catalysed by leucyl aminopeptidase: VV02_17145; aminopeptidase N: VV02_01440, VV02_08140, VV02_18585, VV02_21780, VV02_21785.
* Glutathione + L-Amino acid => (5-L-Glutamyl)-L-amino acid + Cys-Gly. Glutathione + L-Amino acid <=> Cys-Gly + (5-L-Glutamyl)-L-amino acid (R01262, EC 2.3.2.2). Catalysed by gamma-glutamyltranspeptidase / glutathione hydrolase: VV02_07415, VV02_19425.
* R-S-Glutathione => R-S-Cysteinylglycine + L-Glutamate. R-S-Glutathione + H2O <=> R-S-Cysteinylglycine + L-Glutamate (R03916, EC 2.3.2.2). Catalysed by gamma-glutamyltranspeptidase / glutathione hydrolase: VV02_07415, VV02_19425.
* R-S-Cysteinylglycine => S-Substituted L-cysteine + Glycine. R-S-Cysteinylglycine + H2O <=> S-Substituted L-cysteine + Glycine (R04951, EC 3.4.11.1, 3.4.11.2). Catalysed by leucyl aminopeptidase: VV02_17145; aminopeptidase N: VV02_01440, VV02_08140, VV02_18585, VV02_21780, VV02_21785.
* NADP+ => NADPH. Isocitrate + NADP+ <=> 2-Oxoglutarate + CO2 + NADPH + H+ (R00267, EC 1.1.1.42). Catalysed by isocitrate dehydrogenase: VV02_09875.
* NADP+ => NADPH. 6-Phospho-D-gluconate + NADP+ <=> D-Ribulose 5-phosphate + CO2 + NADPH + H+ (R01528, EC 1.1.1.44). Catalysed by 6-phosphogluconate dehydrogenase: VV02_02400.
* NADP+ => NADPH. beta-D-Glucose 6-phosphate + NADP+ <=> D-Glucono-1,5-lactone 6-phosphate + NADPH + H+ (R02736, EC 1.1.1.363, 1.1.1.49). Catalysed by glucose-6-phosphate 1-dehydrogenase: VV02_14585, VV02_17690.

The pathway described above: Glutathione metabolism - Luteipulveratus mongoliensis
KEGG pathway lmoi00480
Class: Metabolism > Metabolism of other amino acids
